Aminoacyl-tRNA biosynthesis - Azoarcus sp. DD4
KEGG pathway azr00970
Organism: Azoarcus sp. DD4 (Prokaryotes > Bacteria > Betaproteobacteria > Azoarcus)
Projected from a reference pathway through KEGG orthologs, so not all of it need apply to this organism.
Class: Genetic Information Processing > Translation

[Reactions]
- L-Tyrosine => L-Tyrosyl-tRNA(Tyr). ATP + L-Tyrosine + tRNA(Tyr) <=> AMP + Diphosphate + L-Tyrosyl-tRNA(Tyr) (R02918, EC 6.1.1.1). Catalysed by tyrosyl-tRNA synthetase: CJ010_17340.
- L-Alanine => L-Alanyl-tRNA. ATP + L-Alanine + tRNA(Ala) <=> AMP + Diphosphate + L-Alanyl-tRNA (R03038, EC 6.1.1.7). Catalysed by alanyl-tRNA synthetase: CJ010_17490.
- L-Arginine => L-Arginyl-tRNA(Arg). ATP + L-Arginine + tRNA(Arg) <=> AMP + Diphosphate + L-Arginyl-tRNA(Arg) (R03646, EC 6.1.1.19). Catalysed by arginyl-tRNA synthetase: CJ010_02455.
- L-Asparaginyl-tRNA(Asn) => L-Aspartyl-tRNA(Asn). L-Asparaginyl-tRNA(Asn) + L-Glutamate + Orthophosphate + ADP <=> L-Aspartyl-tRNA(Asn) + L-Glutamine + ATP + H2O (R04212, EC 6.3.5.6). Catalysed by aspartyl-tRNA(Asn)/glutamyl-tRNA(Gln) amidotransferase subunit A: CJ010_00190, CJ010_01155; aspartyl-tRNA(Asn)/glutamyl-tRNA(Gln) amidotransferase subunit B: CJ010_01145; aspartyl-tRNA(Asn)/glutamyl-tRNA(Gln) amidotransferase subunit C: CJ010_01160.
- L-Cysteine => L-Cysteinyl-tRNA(Cys). ATP + L-Cysteine + tRNA(Cys) <=> AMP + Diphosphate + L-Cysteinyl-tRNA(Cys) (R03650, EC 6.1.1.16). Catalysed by cysteinyl-tRNA synthetase: CJ010_06400.
- L-Glutamine => Glutaminyl-tRNA. ATP + L-Glutamine + tRNA(Gln) <=> AMP + Diphosphate + Glutaminyl-tRNA (R03652, EC 6.1.1.18). Catalysed by glutaminyl-tRNA synthetase: CJ010_05085.
- Glutaminyl-tRNA => L-Glutamyl-tRNA(Gln). Glutaminyl-tRNA + L-Glutamate + Orthophosphate + ADP <=> L-Glutamyl-tRNA(Gln) + L-Glutamine + ATP + H2O (R03905, EC 6.3.5.7). Catalysed by aspartyl-tRNA(Asn)/glutamyl-tRNA(Gln) amidotransferase subunit A: CJ010_00190, CJ010_01155; aspartyl-tRNA(Asn)/glutamyl-tRNA(Gln) amidotransferase subunit B: CJ010_01145; aspartyl-tRNA(Asn)/glutamyl-tRNA(Gln) amidotransferase subunit C: CJ010_01160.
- Glycine => Glycyl-tRNA(Gly). ATP + Glycine + tRNA(Gly) <=> AMP + Diphosphate + Glycyl-tRNA(Gly) (R03654, EC 6.1.1.14). Catalysed by glycyl-tRNA synthetase alpha chain: glyQ (CJ010_04825); glycyl-tRNA synthetase beta chain: CJ010_04830.
- L-Histidine => L-Histidyl-tRNA(His). ATP + L-Histidine + tRNA(His) <=> AMP + Diphosphate + L-Histidyl-tRNA(His) (R03655, EC 6.1.1.21). Catalysed by histidyl-tRNA synthetase: CJ010_05560.
- L-Isoleucine => L-Isoleucyl-tRNA(Ile). ATP + L-Isoleucine + tRNA(Ile) <=> AMP + Diphosphate + L-Isoleucyl-tRNA(Ile) (R03656, EC 6.1.1.5). Catalysed by isoleucyl-tRNA synthetase: CJ010_07415.
- L-Leucine => L-Leucyl-tRNA. ATP + L-Leucine + tRNA(Leu) <=> AMP + Diphosphate + L-Leucyl-tRNA (R03657, EC 6.1.1.4). Catalysed by leucyl-tRNA synthetase: CJ010_19790.
- L-Lysine => L-Lysyl-tRNA. ATP + L-Lysine + tRNA(Lys) <=> AMP + Diphosphate + L-Lysyl-tRNA (R03658, EC 6.1.1.6). Catalysed by lysyl-tRNA synthetase, class II: lysS (CJ010_09185).
- L-Methionine => L-Methionyl-tRNA. ATP + L-Methionine + tRNA(Met) <=> AMP + Diphosphate + L-Methionyl-tRNA (R03659, EC 6.1.1.10). Catalysed by methionyl-tRNA synthetase: CJ010_19730.
- L-Methionyl-tRNA + 10-Formyltetrahydrofolate <=> Tetrahydrofolate + N-Formylmethionyl-tRNA (R03940, EC 2.1.2.9). Catalysed by methionyl-tRNA formyltransferase: CJ010_00525.
- L-Phenylalanine => L-Phenylalanyl-tRNA(Phe). ATP + L-Phenylalanine + tRNA(Phe) <=> AMP + Diphosphate + L-Phenylalanyl-tRNA(Phe) (R03660, EC 6.1.1.20). Catalysed by phenylalanyl-tRNA synthetase alpha chain: CJ010_06540; phenylalanyl-tRNA synthetase beta chain: CJ010_06545.
- L-Proline => L-Prolyl-tRNA(Pro). ATP + L-Proline + tRNA(Pro) <=> AMP + Diphosphate + L-Prolyl-tRNA(Pro) (R03661, EC 6.1.1.15). Catalysed by prolyl-tRNA synthetase: CJ010_17410.
- L-Serine => L-Seryl-tRNA(Ser). ATP + L-Serine + tRNA(Ser) <=> AMP + Diphosphate + L-Seryl-tRNA(Ser) (R03662, EC 6.1.1.11). Catalysed by seryl-tRNA synthetase: CJ010_08565.
- L-Threonine => L-Threonyl-tRNA(Thr). ATP + L-Threonine + tRNA(Thr) <=> AMP + Diphosphate + L-Threonyl-tRNA(Thr) (R03663, EC 6.1.1.3). Catalysed by threonyl-tRNA synthetase: CJ010_06520.
- L-Tryptophan => L-Tryptophanyl-tRNA(Trp). ATP + L-Tryptophan + tRNA(Trp) <=> AMP + Diphosphate + L-Tryptophanyl-tRNA(Trp) (R03664, EC 6.1.1.2). Catalysed by tryptophanyl-tRNA synthetase: CJ010_22610.
- L-Valine => L-Valyl-tRNA(Val). ATP + L-Valine + tRNA(Val) <=> AMP + Diphosphate + L-Valyl-tRNA(Val) (R03665, EC 6.1.1.9). Catalysed by valyl-tRNA synthetase: CJ010_18195.
- L-Aspartate => L-Aspartyl-tRNA(Asp). tRNA(Asp) + L-Aspartate + ATP <=> L-Aspartyl-tRNA(Asp) + Diphosphate + AMP (R05577, EC 6.1.1.12). Catalysed by aspartyl-tRNA synthetase: CJ010_19920.
- L-Glutamate => L-Glutamyl-tRNA(Glu). tRNA(Glu) + L-Glutamate + ATP <=> L-Glutamyl-tRNA(Glu) + Diphosphate + AMP (R05578, EC 6.1.1.17). Catalysed by glutamyl-tRNA synthetase: CJ010_09140.
- L-Serine => L-Seryl-tRNA(Sec). ATP + L-Serine + tRNA(Sec) <=> AMP + Diphosphate + L-Seryl-tRNA(Sec) (R08218, EC 6.1.1.11). Catalysed by seryl-tRNA synthetase: CJ010_08565.

[Other genes on the map]
- CJ010_06210: tRNA-Ala [K14218]
- CJ010_01255: tRNA-Ala [K14218]
- CJ010_06225: tRNA-Ala [K14218]
- CJ010_07825: tRNA-Ala [K14218]
- CJ010_08625: tRNA-Ala [K14218]
- CJ010_04510: tRNA-Ala [K14218]
- CJ010_19685: tRNA-Ala [K14218]
- CJ010_01240: tRNA-Arg [K14219]
- CJ010_08455: tRNA-Arg [K14219]
- CJ010_13415: tRNA-Arg [K14219]
- CJ010_19625: tRNA-Arg [K14219]
- CJ010_09910: tRNA-Asn [K14220]
- CJ010_09905: tRNA-Asn [K14220]
- CJ010_06220: tRNA-Asp [K14221]
- CJ010_06235: tRNA-Asp [K14221]
- CJ010_10300: tRNA-Cys [K14222]
- CJ010_04680: tRNA-Gln [K14223]
- CJ010_06230: tRNA-Glu [K14224]
- CJ010_06215: tRNA-Glu [K14224]
- CJ010_10295: tRNA-Gly [K14225]
- CJ010_20905: tRNA-Gly [K14225]
- CJ010_23000: tRNA-Gly [K14225]
- CJ010_10305: tRNA-Gly [K14225]
- CJ010_13410: tRNA-His [K14226]
- CJ010_01250: tRNA-Ile [K14227]
- CJ010_07820: tRNA-Ile [K14227]
- CJ010_04505: tRNA-Ile [K14227]
- CJ010_19690: tRNA-Ile [K14227]
- CJ010_05460: tRNA-Leu [K14228]
- CJ010_05615: tRNA-Leu [K14228]
- CJ010_05620: tRNA-Leu [K14228]
- CJ010_08715: tRNA-Leu [K14228]
- CJ010_12325: tRNA-Leu [K14228]
- CJ010_14605: tRNA-Leu [K14228]
- CJ010_11625: tRNA-Leu [K14228]
- CJ010_03740: tRNA-Lys [K14229]
- CJ010_02770: tRNA-Lys [K14229]
- CJ010_04780: tRNA-Met [K14230]
- CJ010_19855: tRNA-Met [K14230]
- CJ010_16335: tRNA-Met [K14230]
- CJ010_05840: tRNA-Phe [K14231]
- CJ010_13420: tRNA-Pro [K14232]
- CJ010_06560: tRNA-Pro [K14232]
- CJ010_06120: tRNA-Pro [K14232]
- CJ010_14550: tRNA-Ser [K14233]
- CJ010_19250: tRNA-Ser [K14233]
- CJ010_06635: tRNA-Ser [K14233]
- CJ010_08345: tRNA-Ser [K14233]
- CJ010_20900: tRNA-Thr [K14234]
- CJ010_07205: tRNA-Thr [K14234]
- CJ010_08085: tRNA-Thr [K14234]
- CJ010_20890: tRNA-Trp [K14235]
- CJ010_20910: tRNA-Tyr [K14236]
- CJ010_13225: tRNA-Val [K14237]
- CJ010_13215: tRNA-Val [K14237]
- CJ010_06515: tRNA-Val [K14237]
- CJ010_13220: tRNA-Val [K14237]
